Pathway: Glycine, serine and threonine metabolism - Terriglobus albidus
KEGG pathway talb00260
Organism: Terriglobus albidus (Prokaryotes > Bacteria > Acidobacteriota > Terriglobus)
Derived from the reference map by orthology, which does not show that the pathway is active here.
Class: Metabolism > Amino acid metabolism

## Threonine biosynthesis, aspartate => homoserine => threonine (module M00018, complete in this genome)
Step 1: L-Aspartate => 4-Phospho-L-aspartate. ATP + L-Aspartate <=> ADP + 4-Phospho-L-aspartate (R00480, EC 2.7.2.4). Catalysed by aspartate kinase: lysC (FTW19_06230).
Step 2: 4-Phospho-L-aspartate => L-Aspartate 4-semialdehyde. L-Aspartate 4-semialdehyde + Orthophosphate + NADP+ <=> 4-Phospho-L-aspartate + NADPH + H+ (R02291, EC 1.2.1.11). Catalysed by aspartate-semialdehyde dehydrogenase: asd (FTW19_06235), FTW19_09270.
Step 3: L-Aspartate 4-semialdehyde <=> L-Homoserine. L-Homoserine + NAD+ <=> L-Aspartate 4-semialdehyde + NADH + H+ (R01773, EC 1.1.1.3). Catalysed by homoserine dehydrogenase: FTW19_00690. Alternatively: L-Homoserine + NADP+ <=> L-Aspartate 4-semialdehyde + NADPH + H+ (R01775, EC 1.1.1.3). Catalysed by homoserine dehydrogenase: FTW19_00690.
Step 4: L-Homoserine => O-Phospho-L-homoserine. ATP + L-Homoserine <=> ADP + O-Phospho-L-homoserine (R01771, EC 2.7.1.39). Catalysed by homoserine kinase: FTW19_16480.
Step 5: O-Phospho-L-homoserine => L-Threonine. O-Phospho-L-homoserine + H2O <=> L-Threonine + Orthophosphate (R01466, EC 4.2.3.1). Catalysed by threonine synthase: FTW19_11170, FTW19_12565, thrC (FTW19_16485).

## Glycine cleavage system (module M00621, complete in this genome)
Step 1: Glycine + Lipoylprotein <=> [Protein]-S8-aminomethyldihydrolipoyllysine + CO2 (R03425, EC 1.4.4.2). Catalysed by glycine cleavage system P protein (glycine dehydrogenase) subunit 1: FTW19_03695; glycine cleavage system P protein (glycine dehydrogenase) subunit 2: FTW19_03690.
Step 2: [Protein]-S8-aminomethyldihydrolipoyllysine + Tetrahydrofolate <=> Dihydrolipoylprotein + 5,10-Methylenetetrahydrofolate + Ammonia (R04125, EC 2.1.2.10). Catalysed by glycine cleavage system T protein (aminomethyltransferase): gcvT (FTW19_03705).
Step 3: Dihydrolipoylprotein => Lipoylprotein. Dihydrolipoylprotein + NAD+ <=> Lipoylprotein + NADH + H+ (R03815, EC 1.8.1.4). Catalysed by dihydrolipoyl dehydrogenase: lpdA (FTW19_03295).
Step 4: From the substrate of step 2: Glycine + Tetrahydrofolate => Ammonia + 5,10-Methylenetetrahydrofolate. Glycine + Tetrahydrofolate + NAD+ <=> 5,10-Methylenetetrahydrofolate + Ammonia + CO2 + NADH + H+ (R01221, EC 1.4.1.27). Catalysed by glycine cleavage system P protein (glycine dehydrogenase) subunit 1: FTW19_03695; glycine cleavage system P protein (glycine dehydrogenase) subunit 2: FTW19_03690; dihydrolipoyl dehydrogenase: lpdA; glycine cleavage system T protein (aminomethyltransferase): gcvT; glycine cleavage system H protein: gcvH (FTW19_03700).

## Further reactions
* Glycine <=> L-Serine. 5,10-Methylenetetrahydrofolate + Glycine + H2O <=> Tetrahydrofolate + L-Serine (R00945, EC 2.1.2.1). Catalysed by glycine hydroxymethyltransferase: FTW19_02695.
* L-Serine => Pyruvate. L-Serine <=> Pyruvate + Ammonia (R00220, EC 4.3.1.17, 4.3.1.19). Catalysed by L-serine dehydratase: FTW19_12120; threonine dehydratase: FTW19_01760, FTW19_03765.
* 3-Phospho-D-glycerate <=> 3-Phosphonooxypyruvate. 3-Phospho-D-glycerate + NAD+ <=> 3-Phosphonooxypyruvate + NADH + H+ (R01513, EC 1.1.1.95). Catalysed by D-3-phosphoglycerate dehydrogenase / 2-oxoglutarate reductase: FTW19_04915, FTW19_09590.
* L-Cystathionine <=> L-Cysteine. L-Cystathionine + H2O <=> L-Cysteine + Ammonia + 2-Oxobutanoate (R01001, EC 4.4.1.1). Catalysed by cystathionine gamma-lyase: FTW19_00825, FTW19_06300.
* L-Threonine <=> Glycine. L-Threonine <=> Glycine + Acetaldehyde (R00751, EC 4.1.2.48). Catalysed by threonine aldolase: FTW19_02130, FTW19_11185.
* Glycine <=> L-2-Amino-3-oxobutanoic acid. Acetyl-CoA + Glycine <=> CoA + L-2-Amino-3-oxobutanoic acid (R00371, EC 2.3.1.29). Catalysed by glycine C-acetyltransferase: FTW19_07505.
* Aminoacetone => Methylglyoxal. Aminoacetone + H2O + Oxygen <=> Methylglyoxal + Ammonia + Hydrogen peroxide (R02529, EC 1.4.3.4). Catalysed by monoamine oxidase: FTW19_00595, FTW19_20700.
* Glycine <=> L-Allothreonine. L-Allothreonine <=> Glycine + Acetaldehyde (R06171, EC 4.1.2.48). Catalysed by threonine aldolase: FTW19_02130, FTW19_11185.
* L-Allothreonine => L-2-Amino-3-oxobutanoic acid. L-Allothreonine + NADP+ <=> L-2-Amino-3-oxobutanoic acid + NADPH + H+ (R10851, EC 1.1.1.381). Catalysed by 3-hydroxy acid dehydrogenase / malonic semialdehyde reductase: FTW19_07450.
* L-Threonine => 2-Oxobutanoate. L-Threonine <=> 2-Oxobutanoate + Ammonia (R00996, EC 4.3.1.19). Catalysed by threonine dehydratase: FTW19_01760, FTW19_03765.
* L-Threonine => L-2-Amino-3-oxobutanoic acid. L-Threonine + NAD+ <=> L-2-Amino-3-oxobutanoic acid + NADH + H+ (R01465, EC 1.1.1.103). Catalysed by threonine 3-dehydrogenase: FTW19_07500.
* L-Serine => Phosphatidylserine. CDP-diacylglycerol + L-Serine <=> CMP + Phosphatidylserine (R01800, EC 2.7.8.8). Catalysed by CDP-diacylglycerol---serine O-phosphatidyltransferase: pssA (FTW19_09265).
* L-Serine => L-Tryptophan. L-Serine + Indoleglycerol phosphate <=> L-Tryptophan + D-Glyceraldehyde 3-phosphate + H2O (R02722, EC 4.2.1.20). Catalysed by tryptophan synthase alpha chain: FTW19_01735; tryptophan synthase beta chain: trpB (FTW19_01740).
* D-Glycerate => 2-Phospho-D-glycerate. D-Glycerate + ATP <=> 2-Phospho-D-glycerate + ADP (R08572, EC 2.7.1.165). Catalysed by glycerate 2-kinase: FTW19_20740.
* 2-Phospho-D-glycerate <=> 3-Phospho-D-glycerate (R01518, EC 5.4.2.12). Catalysed by 2,3-bisphosphoglycerate-independent phosphoglycerate mutase: FTW19_11335.

## Modules complete in this genome
* Threonine biosynthesis, aspartate => homoserine => threonine (M00018)
* Glycine cleavage system (M00621)
